A KEGG organism pathway
Organism: Helicobacter mastomyrinus (Prokaryotes > Bacteria > Campylobacterota > Helicobacter)
Genes are placed on KEGG's reference pathway by orthology. The organism may not use every step.
Only part of this genome's gene assignments is listed here.

Reactions
- O-Acetyl-L-serine + Hydrogen sulfide => L-Cysteine. O-Acetyl-L-serine + Hydrogen sulfide <=> L-Cysteine + Acetate (R00897, EC 2.5.1.47). Catalysed by cysteine synthase: V3I05_09590.
- Thiosulfate => Sulfite. Thiosulfate + Cyanide ion <=> Sulfite + Thiocyanate (R01931, EC 2.8.1.1). Catalysed by thiosulfate sulfurtransferase: V3I05_06225.
- L-Homoserine => O-Succinyl-L-homoserine. Succinyl-CoA + L-Homoserine <=> CoA + O-Succinyl-L-homoserine (R01777, EC 2.3.1.46). Catalysed by homoserine O-succinyltransferase/O-acetyltransferase: metA (V3I05_07370).

Name of this pathway: Sulfur metabolism - Helicobacter mastomyrinus
KEGG pathway hmy00920
Class: Metabolism > Energy metabolism

Modules complete in this genome
- Cysteine biosynthesis, serine => cysteine (M00021)
